Histidine metabolism in Thiomicrorhabdus arctica DSM 13458
Subsystem of EMBL GEMs Thiomicrorhabdus arctica DSM 13458, a genome-scale metabolic model of Thiomicrorhabdus arctica DSM 13458. It holds 10 reactions and 11 genes.
The model file names no subsystems; reactions are grouped by the subsystem or pathway that their identifiers have in BiGG, VMH, KEGG or MetaCyc, so a group may be only a fragment of its pathway.

1. Phosphoribosylpyrophosphate synthetase (PRPPS), EC 2.7.6.1
   ATP + Alpha-D-Ribose 5-phosphate ⇌ AMP + H+ + 5-Phospho-alpha-D-ribose 1-diphosphate  (cytosol)
   Genes: WP_019556997.1

2. ATP phosphoribosyltransferase (ATPPRT), EC 2.4.2.17
   ATP + 5-Phospho-alpha-D-ribose 1-diphosphate → Diphosphate + 1-(5-Phosphoribosyl)-ATP  (cytosol)
   Genes: WP_019556884.1

3. Phosphoribosyl-ATP pyrophosphatase (PRATPP), EC 3.6.1.31
   H2O + 1-(5-Phosphoribosyl)-ATP → H+ + Diphosphate + 1-(5-Phosphoribosyl)-AMP  (cytosol)
   Genes: WP_019557177.1 or WP_019557256.1

4. Phosphoribosyl-AMP cyclohydrolase (PRAMPC), EC 3.5.4.19
   H2O + 1-(5-Phosphoribosyl)-AMP → 1-(5-Phosphoribosyl)-5-[(5-phosphoribosylamino)methylideneamino]imidazole-4-carboxamide  (cytosol)
   Genes: WP_019557177.1

5. 1-(5-phosphoribosyl)-5-[(5-phosphoribosylamino)methylideneamino)imidazole-4-carboxamide isomerase (PRMICI), EC 5.3.1.16
   1-(5-Phosphoribosyl)-5-[(5-phosphoribosylamino)methylideneamino]imidazole-4-carboxamide ⇌ 5-[(5-phospho-1-deoxyribulos-1-ylamino)methylideneamino]-1-(5-phosphoribosyl)imidazole-4-carboxamide  (cytosol)
   Genes: WP_019557254.1

6. Imidazole-glycerol-3-phosphate synthase (IG3PS), EC 4.1.3.-
   L-Glutamine + 5-[(5-phospho-1-deoxyribulos-1-ylamino)methylideneamino]-1-(5-phosphoribosyl)imidazole-4-carboxamide → 5-Amino-1-(5-Phospho-D-ribosyl)imidazole-4-carboxamide + D-erythro-1-(Imidazol-4-yl)glycerol 3-phosphate + L-Glutamate + H+  (cytosol)
   Genes: WP_019557253.1 and WP_019557255.1

7. Imidazoleglycerol-phosphate dehydratase (IGPDH), EC 4.2.1.19
   D-erythro-1-(Imidazol-4-yl)glycerol 3-phosphate → H2O + 3-(Imidazol-4-yl)-2-oxopropyl phosphate  (cytosol)
   Genes: WP_019557252.1

8. Histidinol-phosphate transaminase (HSTPT), EC 2.6.1.9
   L-Glutamate + 3-(Imidazol-4-yl)-2-oxopropyl phosphate → 2-Oxoglutarate + L-Histidinol phosphate  (cytosol)
   Genes: WP_019555796.1

9. Histidinol-phosphatase (HISTP), EC 3.1.3.15
   H2O + L-Histidinol phosphate → L-Histidinol + Phosphate  (cytosol)
   Genes: WP_019557041.1

10. Histidinol dehydrogenase (HISTD), EC 1.1.1.23
   H2O + L-Histidinol + 2 NAD+ → 3 H+ + L-Histidine + 2 NADH  (cytosol)
   Genes: WP_019556883.1